IMP biosynthesis via salvage pathway in Mobiluncus mulieris ATCC 35239

Class: Purine metabolism. Proteins placed by automatic annotation (unreviewed entries).

Sub-pathway: IMP from hypoxanthine
Step 1 of 1: hypoxanthine phosphoribosyltransferase (EC 2.4.2.8). Genes: hpt (HMPREF0580_2291, E0QTS6)
  IMP + diphosphate = hypoxanthine + 5-phospho-alpha-D-ribose 1-diphosphate [RHEA:17973]
  GMP + diphosphate = guanine + 5-phospho-alpha-D-ribose 1-diphosphate [RHEA:25424]
